Metabolic network seed_Seed220668_1 of Lactiplantibacillus plantarum (strain ATCC BAA-793 / NCIMB 8826 / WCFS1) (Lactobacillus plantarum): one group of reactions.

- 2-Phospho-D-glycerate 2,3-phosphomutase (rxn01106): (2R)-2-phosphoglycerate <=> (2R)-3-phosphoglycerate [cytoplasm]. Genes: peg.503 or peg.2586
- UDP-D-galactopyranose furanomutase (rxn00358): UDP-alpha-D-galactofuranose <=> UDP-alpha-D-galactose [cytoplasm]. Genes: peg.1016 or peg.976
- Chorismate pyruvatemutase (rxn01256): chorismate => prephenate [cytoplasm]. Genes: peg.1697 and peg.904
- beta-D-Glucose 1-phosphate 1,6-phosphomutase (rxn01967): beta-D-glucose 6-phosphate <=> beta-D-glucose 1-phosphate [cytoplasm]. Genes: peg.54 or peg.25
- alpha-D-Glucose 1-phosphate 1,6-phosphomutase (rxn00704): D-glucose 6-phosphate <=> alpha-D-glucose 1-phosphate [cytoplasm]. Genes: peg.648
- D-Glucosamine 1-phosphate 1,6-phosphomutase (rxn01485): alpha-D-glucosamine 6-phosphate <=> alpha-D-glucosamine 1-phosphate [cytoplasm]. Genes: peg.696

Group: Isomerases: intramolecular transferases (EC 5.4)
